One subsystem of EMBL GEMs Thermoanaerobacter uzonensis DSM 18761, a genome-scale metabolic model of Thermoanaerobacter uzonensis DSM 18761: 3 reactions and 2 genes.
The model file names no subsystems; reactions are grouped by the subsystem or pathway that their identifiers have in BiGG, VMH, KEGG or MetaCyc, so a group may be only a fragment of its pathway.

1. Dihydroneopterin aldolase
   Dihydroneopterin => Glycolaldehyde + 2 Amino 4 hydroxy 6 hydroxymethyl 7 8 dihydropteridine  (cytosol)
   Genes: WP_072969094.1

2. Dihydropteroate synthase
   4-Aminobenzoate + 2 Amino 4 hydroxy 6 hydroxymethyl 7 8 dihydropteridine => Dihydropteroate + H2O  (cytosol)
   Genes: WP_072969095.1

3. PABB, EC 2.6.1.85
   Chorismate + Ammonium => 4-amino-4-deoxychorismate + H2O  (cytosol)

Subsystem: Folate biosynthesis